Pathway: Nitrogen metabolism - Bombus vosnesenskii (yellow-faced bumblebee)
KEGG pathway bvk00910
Organism: Bombus vosnesenskii (yellow-faced bumblebee) (Eukaryotes > Animals > Insects > Hymenoptera)
Derived from the reference map by orthology, which does not show that the pathway is active here.
Class: Metabolism > Energy metabolism

The biological process of the nitrogen cycle is a complex interplay among different microorganisms catalyzing different reactions, where nitrogen is found in various oxidation states ranging from +5 in nitrate to -3 in ammonia. The core nitrogen cycle involves four reduction pathways and two oxidation pathways. Nitrogen fixation is the process of reducing atmospheric molecular nitrogen to ammonia, a biologically useful reduced form incorporated into amino acids and other vital compounds. The ability of fixing atmospheric nitrogen by the nitrogenase enzyme complex is present in restricted prokaryotes (diazotrophs). The other reduction pathways are assimilatory nitrate reduction and dissimilatory nitrate reduction both for conversion to ammonia, and denitrification. Denitrification is a respiration in which nitrate or nitrite is reduced as a terminal electron acceptor under low oxygen or anoxic conditions, producing gaseous nitrogen compounds (N2, NO and N2O) to the atmosphere. The two oxidation pathways are nitrification and anaerobic ammonium oxidation (anammox). Nitrification is the oxidation of ammonia (NH3) with oxygen into nitrite followed by the oxidation of nitrite into nitrate. The first step is performed by ammonia-oxidizing microorganisms (e.g., Nitrosomonas and Nitrosococcus) and the second step by nitrite-oxidizing microorganisms (e.g., Nitrobacter). Anammox is a biochemical process of oxidizing ammonium (NH4+) into dinitrogen gas (N2) using nitrite as an electron acceptor. It occurs in the anammoxosome, a membrane bound compartment inside the cytoplasm, of anammox bacteria (e.g., Planctomycetes).

Reactions:
Ammonia => L-Glutamine. ATP + L-Glutamate + Ammonia <=> ADP + Orthophosphate + L-Glutamine (R00253, EC 6.3.1.2). Catalysed by glutamine synthetase: Gs2 (117231877).
L-Glutamate <=> Ammonia. L-Glutamate + NAD+ + H2O <=> 2-Oxoglutarate + Ammonia + NADH + H+ (R00243, EC 1.4.1.3). Catalysed by glutamate dehydrogenase (NAD(P)+): Gdh (117231037).
L-Glutamate <=> Ammonia. L-Glutamate + NADP+ + H2O <=> 2-Oxoglutarate + Ammonia + NADPH + H+ (R00248, EC 1.4.1.3). Catalysed by glutamate dehydrogenase (NAD(P)+): Gdh.
L-Glutamine => L-Glutamate. 2 L-Glutamate + NAD+ <=> L-Glutamine + 2-Oxoglutarate + NADH + H+ (R00093, EC 1.4.1.14). Catalysed by glutamate synthase (NADH): 117235398.
CO2 => HCO3-. HCO3- + H+ <=> CO2 + H2O (R10092, EC 4.2.1.1). Catalysed by carbonic anhydrase: 117230457, 117230540, 117230541, 117230542, 117230600, 117232914, CAH1 (117239205), CAH1 (117242708); carbonic anhydrase: CAHbeta (117234654); carbonic anhydrase 4: 117230637.
